A KEGG organism pathway
Organism: Methylotenera mobilis (Prokaryotes > Bacteria > Betaproteobacteria > Methylotenera)
Genes are placed on KEGG's reference pathway by orthology. The organism may not use every step.

Reaction sequence 1
Step 1: D-Fructose 6-phosphate => D-Glucosamine 6-phosphate. L-Glutamine + D-Fructose 6-phosphate <=> L-Glutamate + D-Glucosamine 6-phosphate (R00768, EC 2.6.1.16). Catalysed by glutamine---fructose-6-phosphate transaminase (isomerizing): Mmol_2328.
Step 2: D-Glucosamine 6-phosphate <=> alpha-D-Glucosamine 1-phosphate. alpha-D-Glucosamine 1-phosphate <=> D-Glucosamine 6-phosphate (R02060, EC 5.4.2.10). Catalysed by phosphoglucosamine mutase: Mmol_1698.
Step 3: alpha-D-Glucosamine 1-phosphate => N-Acetyl-alpha-D-glucosamine 1-phosphate. Acetyl-CoA + alpha-D-Glucosamine 1-phosphate <=> CoA + N-Acetyl-alpha-D-glucosamine 1-phosphate (R05332, EC 2.3.1.157). Catalysed by bifunctional UDP-N-acetylglucosamine pyrophosphorylase / glucosamine-1-phosphate N-acetyltransferase: Mmol_2329.
Step 4: N-Acetyl-alpha-D-glucosamine 1-phosphate => UDP-N-acetyl-alpha-D-glucosamine. UTP + N-Acetyl-alpha-D-glucosamine 1-phosphate <=> Diphosphate + UDP-N-acetyl-alpha-D-glucosamine (R00416, EC 2.7.7.23). Catalysed by bifunctional UDP-N-acetylglucosamine pyrophosphorylase / glucosamine-1-phosphate N-acetyltransferase: Mmol_2329.
Step 5: UDP-N-acetyl-alpha-D-glucosamine => UDP-N-acetyl-3-(1-carboxyvinyl)-D-glucosamine. Phosphoenolpyruvate + UDP-N-acetyl-alpha-D-glucosamine <=> UDP-N-acetyl-3-(1-carboxyvinyl)-D-glucosamine + Orthophosphate (R00660, EC 2.5.1.7). Catalysed by UDP-N-acetylglucosamine 1-carboxyvinyltransferase: Mmol_0309.
Step 6: UDP-N-acetyl-3-(1-carboxyvinyl)-D-glucosamine => UDP-N-acetylmuramate. UDP-N-acetylmuramate + NAD+ <=> UDP-N-acetyl-3-(1-carboxyvinyl)-D-glucosamine + NADH + H+ (R03191, EC 1.3.1.98). Catalysed by UDP-N-acetylmuramate dehydrogenase: Mmol_2002. Alternatively: UDP-N-acetylmuramate + NADP+ <=> UDP-N-acetyl-3-(1-carboxyvinyl)-D-glucosamine + NADPH + H+ (R03192, EC 1.3.1.98). Catalysed by UDP-N-acetylmuramate dehydrogenase: Mmol_2002.

Reaction sequence 2
Step 1: 1,6-Anhydro-N-acetyl-beta-muramate => N-Acetylmuramic acid 6-phosphate. ATP + 1,6-Anhydro-N-acetyl-beta-muramate + H2O <=> ADP + N-Acetylmuramic acid 6-phosphate (R12755, EC 2.7.1.170). Catalysed by anhydro-N-acetylmuramic acid kinase: Mmol_0198.
Step 2: N-Acetylmuramic acid 6-phosphate => N-Acetylmuramate. N-Acetylmuramic acid 6-phosphate + H2O <=> N-Acetylmuramate + Orthophosphate (R11785, EC 3.1.3.105). Catalysed by N-acetyl-D-muramate 6-phosphate phosphatase: Mmol_0903.
Step 3: N-Acetylmuramate => N-Acetylmuramic acid alpha-1-phosphate. N-Acetylmuramate + ATP <=> N-Acetylmuramic acid alpha-1-phosphate + ADP (R11024, EC 2.7.1.221). Catalysed by N-acetylmuramate 1-kinase: Mmol_0588.
Step 4: N-Acetylmuramic acid alpha-1-phosphate => UDP-N-acetylmuramate. N-Acetylmuramic acid alpha-1-phosphate + UTP <=> UDP-N-acetylmuramate + Diphosphate (R11025, EC 2.7.7.99). Catalysed by N-acetyl-alpha-D-muramate 1-phosphate uridylyltransferase: Mmol_0589.

Reaction sequence 3
Step 1: alpha-D-Glucose => alpha-D-Glucose 6-phosphate. ATP + alpha-D-Glucose <=> ADP + alpha-D-Glucose 6-phosphate (R01786, EC 2.7.1.2). Catalysed by glucokinase: Mmol_0832.
Step 2: alpha-D-Glucose 6-phosphate <=> D-Glucose 1-phosphate. D-Glucose 1-phosphate <=> alpha-D-Glucose 6-phosphate (R00959, EC 5.4.2.2). Catalysed by phosphoglucomutase: Mmol_1563.
Step 3: D-Glucose 1-phosphate <=> UDP-glucose. UTP + D-Glucose 1-phosphate <=> Diphosphate + UDP-glucose (R00289, EC 2.7.7.9). Catalysed by UTP--glucose-1-phosphate uridylyltransferase: Mmol_1782.

Reaction sequence 4
Step 1: D-Fructose 6-phosphate <=> D-Mannose 6-phosphate. D-Mannose 6-phosphate <=> D-Fructose 6-phosphate (R00772, EC 5.3.1.8). Catalysed by mannose-1-phosphate guanylyltransferase / mannose-6-phosphate isomerase: Mmol_1024, Mmol_1783.
Step 2: D-Mannose 6-phosphate <=> D-Mannose 1-phosphate (R01818, EC 5.4.2.8). Catalysed by phosphomannomutase: Mmol_1022, Mmol_1784.
Step 3: D-Mannose 1-phosphate <=> GDP-mannose. GTP + D-Mannose 1-phosphate <=> Diphosphate + GDP-mannose (R00885, EC 2.7.7.13). Catalysed by mannose-1-phosphate guanylyltransferase / mannose-6-phosphate isomerase: Mmol_1024, Mmol_1783.

Further reactions
- UDP-glucose => UDP-glucuronate. UDP-glucose + H2O + 2 NAD+ <=> UDP-glucuronate + 2 NADH + 2 H+ (R00286, EC 1.1.1.22). Catalysed by UDPglucose 6-dehydrogenase: Mmol_1785.
- UDP-glucose <=> UDP-alpha-D-galactose (R00291, EC 5.1.3.2). Catalysed by UDP-glucose 4-epimerase: Mmol_1724.
- N-Acetyl-D-glucosamine => N-Acetyl-alpha-D-glucosamine 1-phosphate. N-Acetyl-D-glucosamine + ATP <=> N-Acetyl-alpha-D-glucosamine 1-phosphate + ADP (R08968, EC 2.7.1.162, 2.7.1.-). Catalysed by N-acetylmuramate 1-kinase: Mmol_0588.
- Chitobiose => N-Acetyl-D-glucosamine. Chitobiose + H2O <=> 2 N-Acetyl-D-glucosamine (R00022, EC 3.2.1.52). Catalysed by beta-N-acetylhexosaminidase: Mmol_0727.
- alpha-D-Glucose 6-phosphate <=> beta-D-Fructose 6-phosphate (R02740, EC 5.3.1.9). Catalysed by glucose-6-phosphate isomerase: Mmol_0827.
- alpha-D-Glucose 6-phosphate <=> D-Fructose 6-phosphate (R13199, EC 5.3.1.9). Catalysed by glucose-6-phosphate isomerase: Mmol_0827.
- D-Glucose 1-phosphate <=> ADP-glucose. ATP + D-Glucose 1-phosphate <=> Diphosphate + ADP-glucose (R00948, EC 2.7.7.27). Catalysed by glucose-1-phosphate adenylyltransferase: Mmol_0829.
- D-Glucose 1-phosphate => dTDP-glucose. dTTP + D-Glucose 1-phosphate <=> Diphosphate + dTDP-glucose (R02328, EC 2.7.7.24). Catalysed by glucose-1-phosphate thymidylyltransferase: Mmol_1363.
- D-Mannose => D-Mannose 6-phosphate. Protein N(pi)-phospho-L-histidine + D-Mannose <=> Protein histidine + D-Mannose 6-phosphate (R02630, EC 2.7.1.191). Catalysed by mannose PTS system EIIA component: Mmol_2160.

Name of this pathway: Amino sugar and nucleotide sugar metabolism - Methylotenera mobilis
KEGG pathway mmb00520
Class: Metabolism > Glycan biosynthesis and metabolism

Modules complete in this genome
- UDP-Glc biosynthesis, Glc => UDP-Glc (M00549)
- UDP-GlcNAc biosynthesis, prokaryotes, Fru-6P => UDP-GlcNAc (M00909)
- UDP-MurNAc biosynthesis, Fru-6P => UDP-MurNAc (M00995)
- UDP-MurNAc biosynthesis, anhMurNAc => UDP-MurNAc (M00996)
- GDP-Man biosynthesis, Fru-6P => GDP-Man (M01000)
